Organism: Mus musculus
Source: Rat Genome Database disease ontology annotations
Evidence codes: ISO sequence orthology

Genes annotated directly (1):
- Atn1 (atrophin 1): ISO from OMIM

Disease: dentatorubral-pallidoluysian atrophy
An autosomal dominant cerebellar ataxia that has material basis in expansion of CAG triplet repeats (glutamine) encoding a polyglutamine tract in the atrophin-1 protein.
Identifier: DOID:0060162
Synonyms: ataxia, chorea, seizures, and dementia; DRPLA; Haw River syndrome; HRS; myoclonic epilepsy with choreoathetosis; Naito Oyanagi disease
Parent terms: is a autosomal dominant cerebellar ataxia; is a progressive myoclonus epilepsy
